TRNA-queuosine biosynthesis in Hoylesella loescheii DSM 19665 = JCM 12249 = ATCC 15930

Class: tRNA modification. Proteins placed by automatic annotation (unreviewed entries).

Member: preQ1 synthase (EC 1.7.1.13). Genes: queF (HMPREF1991_02097, A0A069QGL2)
  7-aminomethyl-7-carbaguanine + 2 NADP(+) = 7-cyano-7-carbaguanine + 2 NADPH + 3 H(+) [RHEA:13409]
Member: tRNA-guanosine(34) preQ1 transglycosylase (EC 2.4.2.29). Genes: tgt (HMPREF1991_01951, A0A069QIU1)
  7-aminomethyl-7-carbaguanine + guanosine(34) in tRNA = 7-aminomethyl-7-carbaguanosine(34) in tRNA + guanine [RHEA:24104]
